AGORA2 Eggerthella lenta C592: Transport, extracellular
Organism: Eggerthella lenta C592
103 reactions and 132 genes.

- 2-Oxobutanoate [extracellular space] + H+ [extracellular space] <=> 2-Oxobutanoate [cytosol] + H+ [cytosol]. 2-Oxobutanoate transport via proton symport, reversible, no gene assigned.
- Acetate [extracellular space] <=> Acetate [cytosol]. acetate transporter, no gene assigned.
- Adenosine [extracellular space] + H+ [extracellular space] <=> Adenosine [cytosol] + H+ [cytosol]. Adenosine Transport Cnt3, no gene assigned.
- Adenosylcobalamin [extracellular space] + ATP [cytosol] + H2O [cytosol] => Adenosylcobalamin [cytosol] + ADP [cytosol] + H+ [cytosol] + phosphate [cytosol]. Adenosylcobalamin transport via ABC system, encoded by (Eggerthella_lenta_C592.CDS.2145 or Eggerthella_lenta_C592.CDS.2145_CDS) and unknown genes.
- L-alanyl-L-aspartate [extracellular space] + ATP [cytosol] + H2O [cytosol] => ADP [cytosol] + L-alanyl-L-aspartate [cytosol] + H+ [cytosol] + phosphate [cytosol]. L-alanyl-L-aspartate transport via ABC system, encoded by (Eggerthella_lenta_C592.CDS.1121 or Eggerthella_lenta_C592.CDS.2055_CDS or Eggerthella_lenta_C592.CDS.2055 or Eggerthella_lenta_C592.CDS.1121_CDS) or (Eggerthella_lenta_C592.CDS.2053_CDS or Eggerthella_lenta_C592.CDS.2053) or (Eggerthella_lenta_C592.CDS.2054_CDS or Eggerthella_lenta_C592.CDS.2054) or (Eggerthella_lenta_C592.CDS.1066 or Eggerthella_lenta_C592.CDS.1066_CDS) or (Eggerthella_lenta_C592.CDS.2051_CDS or Eggerthella_lenta_C592.CDS.2051).
- L-alanyl-L-glutamine [extracellular space] + ATP [cytosol] + H2O [cytosol] => ADP [cytosol] + L-alanyl-L-glutamine [cytosol] + H+ [cytosol] + phosphate [cytosol]. L-alanyl-L-glutamine transport via ABC system, encoded by (Eggerthella_lenta_C592.CDS.1121_CDS or Eggerthella_lenta_C592.CDS.2055 or Eggerthella_lenta_C592.CDS.2055_CDS or Eggerthella_lenta_C592.CDS.1121) or (Eggerthella_lenta_C592.CDS.2053 or Eggerthella_lenta_C592.CDS.2053_CDS) or (Eggerthella_lenta_C592.CDS.2054 or Eggerthella_lenta_C592.CDS.2054_CDS) or (Eggerthella_lenta_C592.CDS.1066 or Eggerthella_lenta_C592.CDS.1066_CDS) or (Eggerthella_lenta_C592.CDS.2051 or Eggerthella_lenta_C592.CDS.2051_CDS).
- L-alanyl-L-glutamate [extracellular space] + ATP [cytosol] + H2O [cytosol] => ADP [cytosol] + L-alanyl-L-glutamate [cytosol] + H+ [cytosol] + phosphate [cytosol]. L-alanyl-L-glutamate transport via ABC system, encoded by (Eggerthella_lenta_C592.CDS.2055 or Eggerthella_lenta_C592.CDS.1121_CDS or Eggerthella_lenta_C592.CDS.1121 or Eggerthella_lenta_C592.CDS.2055_CDS) or (Eggerthella_lenta_C592.CDS.2053_CDS or Eggerthella_lenta_C592.CDS.2053) or (Eggerthella_lenta_C592.CDS.2054_CDS or Eggerthella_lenta_C592.CDS.2054) or (Eggerthella_lenta_C592.CDS.1066_CDS or Eggerthella_lenta_C592.CDS.1066) or (Eggerthella_lenta_C592.CDS.2051 or Eggerthella_lenta_C592.CDS.2051_CDS).
- L-alanylglycine [extracellular space] + ATP [cytosol] + H2O [cytosol] => ADP [cytosol] + L-alanylglycine [cytosol] + H+ [cytosol] + phosphate [cytosol]. L-alanylglycine transport via ABC system, encoded by (Eggerthella_lenta_C592.CDS.2055_CDS or Eggerthella_lenta_C592.CDS.1121 or Eggerthella_lenta_C592.CDS.1121_CDS or Eggerthella_lenta_C592.CDS.2055) or (Eggerthella_lenta_C592.CDS.2053 or Eggerthella_lenta_C592.CDS.2053_CDS) or (Eggerthella_lenta_C592.CDS.2054_CDS or Eggerthella_lenta_C592.CDS.2054) or (Eggerthella_lenta_C592.CDS.1066_CDS or Eggerthella_lenta_C592.CDS.1066) or (Eggerthella_lenta_C592.CDS.2051_CDS or Eggerthella_lenta_C592.CDS.2051).
- L-alanyl-L-histidine [extracellular space] + ATP [cytosol] + H2O [cytosol] => ADP [cytosol] + L-alanyl-L-histidine [cytosol] + H+ [cytosol] + phosphate [cytosol]. L-alanyl-L-histidine transport via ABC system, encoded by (Eggerthella_lenta_C592.CDS.2055_CDS or Eggerthella_lenta_C592.CDS.1121 or Eggerthella_lenta_C592.CDS.1121_CDS or Eggerthella_lenta_C592.CDS.2055) or (Eggerthella_lenta_C592.CDS.2053_CDS or Eggerthella_lenta_C592.CDS.2053) or (Eggerthella_lenta_C592.CDS.2054 or Eggerthella_lenta_C592.CDS.2054_CDS) or (Eggerthella_lenta_C592.CDS.1066 or Eggerthella_lenta_C592.CDS.1066_CDS) or (Eggerthella_lenta_C592.CDS.2051 or Eggerthella_lenta_C592.CDS.2051_CDS).
- L-alanyl-L-leucine [extracellular space] + ATP [cytosol] + H2O [cytosol] => ADP [cytosol] + L-alanyl-L-leucine [cytosol] + H+ [cytosol] + phosphate [cytosol]. L-alanyl-L-leucine transport via ABC system, encoded by (Eggerthella_lenta_C592.CDS.2055_CDS or Eggerthella_lenta_C592.CDS.1121 or Eggerthella_lenta_C592.CDS.1121_CDS or Eggerthella_lenta_C592.CDS.2055) or (Eggerthella_lenta_C592.CDS.2053 or Eggerthella_lenta_C592.CDS.2053_CDS) or (Eggerthella_lenta_C592.CDS.2054_CDS or Eggerthella_lenta_C592.CDS.2054) or (Eggerthella_lenta_C592.CDS.1066 or Eggerthella_lenta_C592.CDS.1066_CDS) or (Eggerthella_lenta_C592.CDS.2051_CDS or Eggerthella_lenta_C592.CDS.2051).
- L-alanyl-L-threonine [extracellular space] + ATP [cytosol] + H2O [cytosol] => ADP [cytosol] + L-alanyl-L-threonine [cytosol] + H+ [cytosol] + phosphate [cytosol]. L-alanyl-L-threonine transport via ABC system, encoded by (Eggerthella_lenta_C592.CDS.1121_CDS or Eggerthella_lenta_C592.CDS.2055 or Eggerthella_lenta_C592.CDS.2055_CDS or Eggerthella_lenta_C592.CDS.1121) or (Eggerthella_lenta_C592.CDS.2053_CDS or Eggerthella_lenta_C592.CDS.2053) or (Eggerthella_lenta_C592.CDS.2054 or Eggerthella_lenta_C592.CDS.2054_CDS) or (Eggerthella_lenta_C592.CDS.1066 or Eggerthella_lenta_C592.CDS.1066_CDS) or (Eggerthella_lenta_C592.CDS.2051_CDS or Eggerthella_lenta_C592.CDS.2051).
- L-alanine [extracellular space] + H+ [extracellular space] <=> L-alanine [cytosol] + H+ [cytosol]. L-Alanine Reversible Transport via Proton Symport, no gene assigned.
- Allantoin [extracellular space] + H+ [extracellular space] <=> Allantoin [cytosol] + H+ [cytosol]. Allatoin transport in via proton symport, encoded by Eggerthella_lenta_C592.CDS.180 or Eggerthella_lenta_C592.CDS.888_CDS or Eggerthella_lenta_C592.CDS.180_CDS or Eggerthella_lenta_C592.CDS.888.
- L-arginine [extracellular space] + H+ [extracellular space] => L-arginine [cytosol] + H+ [cytosol]. L arginine transport in via proton symport, no gene assigned.
- L-arginine [extracellular space] + Ornithine [cytosol] <=> L-arginine [cytosol] + Ornithine [extracellular space]. Y+Lat2 Utilized Transport, encoded by Eggerthella_lenta_C592.CDS.1341_CDS or Eggerthella_lenta_C592.CDS.383 or Eggerthella_lenta_C592.CDS.3249_CDS or Eggerthella_lenta_C592.CDS.801 or Eggerthella_lenta_C592.CDS.2283_CDS or Eggerthella_lenta_C592.CDS.1341 or Eggerthella_lenta_C592.CDS.288 or Eggerthella_lenta_C592.CDS.288_CDS or Eggerthella_lenta_C592.CDS.1719_CDS or Eggerthella_lenta_C592.CDS.383_CDS or Eggerthella_lenta_C592.CDS.634 or Eggerthella_lenta_C592.CDS.801_CDS or Eggerthella_lenta_C592.CDS.634_CDS or Eggerthella_lenta_C592.CDS.2283 or Eggerthella_lenta_C592.CDS.3249 or Eggerthella_lenta_C592.CDS.1719.
- L-asparagine [extracellular space] + H+ [extracellular space] <=> L-asparagine [cytosol] + H+ [cytosol]. L-asparagine reversible transport via proton symport, no gene assigned.
- arsenite [extracellular space] <=> arsenite [cytosol]. arsenite transport via diffusion, encoded by Eggerthella_lenta_C592.CDS.242 or Eggerthella_lenta_C592.CDS.242_CDS.
- arsenate [extracellular space] <=> arsenate [cytosol]. Arsenate transport via permease, encoded by Eggerthella_lenta_C592.CDS.242_CDS or Eggerthella_lenta_C592.CDS.242.
- ATP [cytosol] + Biotin [extracellular space] + H2O [cytosol] => ADP [cytosol] + Biotin [cytosol] + H+ [cytosol] + phosphate [cytosol]. Biotin transport via ABC system, encoded by Eggerthella_lenta_C592.CDS.400_CDS or Eggerthella_lenta_C592.CDS.400.
- Benzamide [extracellular space] + H+ [extracellular space] <=> Benzamide [cytosol] + H+ [cytosol]. Benzamide transport via proton symport, no gene assigned.
- benzoate [cytosol] => benzoate [extracellular space]. beta-glucuronidase reaction product export Benzoate, no gene assigned.
- calcium(2+) [extracellular space] + H+ [cytosol] => calcium(2+) [cytosol] + H+ [extracellular space]. Calcium transport via proton antiport, irreversible, no gene assigned.
- ATP [cytosol] + Cob(I)alamin [extracellular space] + H2O [cytosol] => ADP [cytosol] + Cob(I)alamin [cytosol] + H+ [cytosol] + phosphate [cytosol]. Cob(1)alamin transport via ABC system (EC 3.6.3.33), encoded by unknown genes and (Eggerthella_lenta_C592.CDS.2145_CDS or Eggerthella_lenta_C592.CDS.2145).
- ATP [cytosol] + Cob(II)alamin [extracellular space] + H2O [cytosol] => ADP [cytosol] + Cob(II)alamin [cytosol] + H+ [cytosol] + phosphate [cytosol]. Cob(II)alamin transport via ABC system, encoded by unknown gene and (Eggerthella_lenta_C592.CDS.2145_CDS or Eggerthella_lenta_C592.CDS.2145) and unknown gene.
- ATP [cytosol] + Cadmium [cytosol] + H2O [cytosol] => ADP [cytosol] + Cadmium [extracellular space] + H+ [cytosol] + phosphate [cytosol]. cadmium transport out via ABC system (EC 3.6.3.3, 3.6.3.46), encoded by Eggerthella_lenta_C592.CDS.2501_CDS or Eggerthella_lenta_C592.CDS.1738_CDS or Eggerthella_lenta_C592.CDS.2168_CDS or Eggerthella_lenta_C592.CDS.1746_CDS or Eggerthella_lenta_C592.CDS.2501 or Eggerthella_lenta_C592.CDS.2168 or Eggerthella_lenta_C592.CDS.1738 or Eggerthella_lenta_C592.CDS.1746.
- ATP [cytosol] + L-cysteinylglycine [extracellular space] + H2O [cytosol] => ADP [cytosol] + L-cysteinylglycine [cytosol] + H+ [cytosol] + phosphate [cytosol]. L-cysteinylglycine transport via ABC system, encoded by (Eggerthella_lenta_C592.CDS.1121_CDS or Eggerthella_lenta_C592.CDS.2055 or Eggerthella_lenta_C592.CDS.2055_CDS or Eggerthella_lenta_C592.CDS.1121) or (Eggerthella_lenta_C592.CDS.2053 or Eggerthella_lenta_C592.CDS.2053_CDS) or (Eggerthella_lenta_C592.CDS.2054 or Eggerthella_lenta_C592.CDS.2054_CDS) or (Eggerthella_lenta_C592.CDS.1066_CDS or Eggerthella_lenta_C592.CDS.1066) or (Eggerthella_lenta_C592.CDS.2051_CDS or Eggerthella_lenta_C592.CDS.2051).
- ATP [cytosol] + Choline [extracellular space] + H2O [cytosol] => ADP [cytosol] + Choline [cytosol] + H+ [cytosol] + phosphate [cytosol]. choline transport via ABC system, encoded by unknown genes and (Eggerthella_lenta_C592.CDS.22_CDS or Eggerthella_lenta_C592.CDS.22) and unknown gene.
- ATP [cytosol] + Choline sulfate [extracellular space] + H2O [cytosol] => ADP [cytosol] + Choline sulfate [cytosol] + H+ [cytosol] + phosphate [cytosol]. Choline ABC transport, encoded by unknown genes and (Eggerthella_lenta_C592.CDS.22_CDS or Eggerthella_lenta_C592.CDS.22).
- CO2 [extracellular space] <=> CO2 [cytosol]. CO2 Transporter via Diffusion, no gene assigned.
- Co2+ [cytosol] <=> Co2+ [extracellular space]. cobalt transport in/out via permease (no H+), encoded by Eggerthella_lenta_C592.CDS.552 or Eggerthella_lenta_C592.CDS.552_CDS.
- ATP [cytosol] + L-Carnitine [extracellular space] + H2O [cytosol] => ADP [cytosol] + L-Carnitine [cytosol] + H+ [cytosol] + phosphate [cytosol]. L-carnitine transport via ABC system, encoded by unknown genes and (Eggerthella_lenta_C592.CDS.22_CDS or Eggerthella_lenta_C592.CDS.22).
- cytosine [extracellular space] + H+ [extracellular space] => cytosine [cytosol] + H+ [cytosol]. cytosine transport in via proton symport, encoded by Eggerthella_lenta_C592.CDS.180 or Eggerthella_lenta_C592.CDS.888_CDS or Eggerthella_lenta_C592.CDS.888 or Eggerthella_lenta_C592.CDS.180_CDS.
- meso-2,6-Diaminoheptanedioate [extracellular space] + ATP [cytosol] + H2O [cytosol] => meso-2,6-Diaminoheptanedioate [cytosol] + ADP [cytosol] + H+ [cytosol] + phosphate [cytosol]. M-diaminopimelic acid ABC transport, no gene assigned.
- ATP [cytosol] + Fe2+ [extracellular space] + H2O [cytosol] => ADP [cytosol] + Fe2+ [cytosol] + H+ [cytosol] + phosphate [cytosol]. iron (II) transport via ABC system, encoded by Eggerthella_lenta_C592.CDS.2523_CDS or Eggerthella_lenta_C592.CDS.2801_CDS or Eggerthella_lenta_C592.CDS.3085_CDS or Eggerthella_lenta_C592.CDS.2801 or Eggerthella_lenta_C592.CDS.3085 or Eggerthella_lenta_C592.CDS.2523.
- ATP [cytosol] + Fe3+ [extracellular space] + H2O [cytosol] => ADP [cytosol] + Fe3+ [cytosol] + H+ [cytosol] + phosphate [cytosol]. iron (III) transport via ABC system (EC 3.6.3.30), no gene assigned.
- Folate [extracellular space] + H+ [extracellular space] <=> Folate [cytosol] + H+ [cytosol]. Folate Transport via Proton Symport, no gene assigned.
- Formate [extracellular space] + H+ [extracellular space] <=> Formate [cytosol] + H+ [cytosol]. formate transport in via proton symport, encoded by Eggerthella_lenta_C592.CDS.1578_CDS or Eggerthella_lenta_C592.CDS.1578.
- Fumarate [extracellular space] + H+ [extracellular space] => Fumarate [cytosol] + H+ [cytosol]. fumarate irreversible transport via symport, no gene assigned.
- ATP [cytosol] + L-glutamine [extracellular space] + H2O [cytosol] => ADP [cytosol] + L-glutamine [cytosol] + H+ [cytosol] + phosphate [cytosol]. L-glutamine transport via ABC system (EC 3.6.3.21), encoded by (Eggerthella_lenta_C592.CDS.904 or Eggerthella_lenta_C592.CDS.904_CDS) and unknown genes.
- 4-Aminobutanoate [cytosol] + L-glutamate [extracellular space] <=> 4-Aminobutanoate [extracellular space] + L-glutamate [cytosol]. 4-aminobutyrate/glutamate antiport, encoded by Eggerthella_lenta_C592.CDS.3258_CDS or Eggerthella_lenta_C592.CDS.3258.
- ATP [cytosol] + Glycyl-L-asparagine [extracellular space] + H2O [cytosol] => ADP [cytosol] + Glycyl-L-asparagine [cytosol] + H+ [cytosol] + phosphate [cytosol]. Glycyl-L-asparagine transport via ABC system, encoded by (Eggerthella_lenta_C592.CDS.2055 or Eggerthella_lenta_C592.CDS.1121_CDS or Eggerthella_lenta_C592.CDS.1121 or Eggerthella_lenta_C592.CDS.2055_CDS) or (Eggerthella_lenta_C592.CDS.2053_CDS or Eggerthella_lenta_C592.CDS.2053) or (Eggerthella_lenta_C592.CDS.2054 or Eggerthella_lenta_C592.CDS.2054_CDS) or (Eggerthella_lenta_C592.CDS.1066 or Eggerthella_lenta_C592.CDS.1066_CDS) or (Eggerthella_lenta_C592.CDS.2051 or Eggerthella_lenta_C592.CDS.2051_CDS).
- ATP [cytosol] + Glycyl-L-aspartate [extracellular space] + H2O [cytosol] => ADP [cytosol] + Glycyl-L-aspartate [cytosol] + H+ [cytosol] + phosphate [cytosol]. Glycyl-L-aspartate transport via ABC system, encoded by (Eggerthella_lenta_C592.CDS.2055 or Eggerthella_lenta_C592.CDS.1121_CDS or Eggerthella_lenta_C592.CDS.1121 or Eggerthella_lenta_C592.CDS.2055_CDS) or (Eggerthella_lenta_C592.CDS.2053_CDS or Eggerthella_lenta_C592.CDS.2053) or (Eggerthella_lenta_C592.CDS.2054 or Eggerthella_lenta_C592.CDS.2054_CDS) or (Eggerthella_lenta_C592.CDS.1066 or Eggerthella_lenta_C592.CDS.1066_CDS) or (Eggerthella_lenta_C592.CDS.2051 or Eggerthella_lenta_C592.CDS.2051_CDS).
- ATP [cytosol] + Glycerol 3-phosphate [extracellular space] + H2O [cytosol] => ADP [cytosol] + Glycerol 3-phosphate [cytosol] + H+ [cytosol] + phosphate [cytosol]. sn-Glycerol 3-phosphate transport via ABC system (EC 3.6.3.20), encoded by Eggerthella_lenta_C592.CDS.999_CDS or Eggerthella_lenta_C592.CDS.999.
- ATP [cytosol] + Gly-Cys [extracellular space] + H2O [cytosol] => ADP [cytosol] + Gly-Cys [cytosol] + H+ [cytosol] + phosphate [cytosol]. Gly-Cys ABC transporter, encoded by (Eggerthella_lenta_C592.CDS.1121_CDS or Eggerthella_lenta_C592.CDS.2055 or Eggerthella_lenta_C592.CDS.2055_CDS or Eggerthella_lenta_C592.CDS.1121) or (Eggerthella_lenta_C592.CDS.2053_CDS or Eggerthella_lenta_C592.CDS.2053) or (Eggerthella_lenta_C592.CDS.2054 or Eggerthella_lenta_C592.CDS.2054_CDS) or (Eggerthella_lenta_C592.CDS.1066_CDS or Eggerthella_lenta_C592.CDS.1066) or (Eggerthella_lenta_C592.CDS.2051 or Eggerthella_lenta_C592.CDS.2051_CDS).
- ATP [cytosol] + Glycyl-L-glutamine [extracellular space] + H2O [cytosol] => ADP [cytosol] + Glycyl-L-glutamine [cytosol] + H+ [cytosol] + phosphate [cytosol]. Glycyl-L-glutamine transport via ABC system, encoded by (Eggerthella_lenta_C592.CDS.2055 or Eggerthella_lenta_C592.CDS.1121_CDS or Eggerthella_lenta_C592.CDS.1121 or Eggerthella_lenta_C592.CDS.2055_CDS) or (Eggerthella_lenta_C592.CDS.2053 or Eggerthella_lenta_C592.CDS.2053_CDS) or (Eggerthella_lenta_C592.CDS.2054 or Eggerthella_lenta_C592.CDS.2054_CDS) or (Eggerthella_lenta_C592.CDS.1066_CDS or Eggerthella_lenta_C592.CDS.1066) or (Eggerthella_lenta_C592.CDS.2051_CDS or Eggerthella_lenta_C592.CDS.2051).
- ATP [cytosol] + Glycyl-L-glutamate [extracellular space] + H2O [cytosol] => ADP [cytosol] + Glycyl-L-glutamate [cytosol] + H+ [cytosol] + phosphate [cytosol]. Glycyl-L-glutamate transport via ABC system, encoded by (Eggerthella_lenta_C592.CDS.2055_CDS or Eggerthella_lenta_C592.CDS.1121 or Eggerthella_lenta_C592.CDS.1121_CDS or Eggerthella_lenta_C592.CDS.2055) or (Eggerthella_lenta_C592.CDS.2053_CDS or Eggerthella_lenta_C592.CDS.2053) or (Eggerthella_lenta_C592.CDS.2054_CDS or Eggerthella_lenta_C592.CDS.2054) or (Eggerthella_lenta_C592.CDS.1066 or Eggerthella_lenta_C592.CDS.1066_CDS) or (Eggerthella_lenta_C592.CDS.2051 or Eggerthella_lenta_C592.CDS.2051_CDS).
- Glycylleucine [extracellular space] + H+ [extracellular space] => Glycylleucine [cytosol] + H+ [cytosol]. Transport of Glycylleucine by the Apical Pept1 Amino Acid Transporters, encoded by (Eggerthella_lenta_C592.CDS.2055 or Eggerthella_lenta_C592.CDS.1121_CDS or Eggerthella_lenta_C592.CDS.1121 or Eggerthella_lenta_C592.CDS.2055_CDS) or (Eggerthella_lenta_C592.CDS.2053_CDS or Eggerthella_lenta_C592.CDS.2053) or (Eggerthella_lenta_C592.CDS.2054_CDS or Eggerthella_lenta_C592.CDS.2054) or (Eggerthella_lenta_C592.CDS.1066 or Eggerthella_lenta_C592.CDS.1066_CDS) or (Eggerthella_lenta_C592.CDS.2051_CDS or Eggerthella_lenta_C592.CDS.2051).
- ATP [cytosol] + Glycyl-L-methionine [extracellular space] + H2O [cytosol] => ADP [cytosol] + Glycyl-L-methionine [cytosol] + H+ [cytosol] + phosphate [cytosol]. Glycyl-L-methionine transport via ABC system, encoded by (Eggerthella_lenta_C592.CDS.2055 or Eggerthella_lenta_C592.CDS.1121_CDS or Eggerthella_lenta_C592.CDS.1121 or Eggerthella_lenta_C592.CDS.2055_CDS) or (Eggerthella_lenta_C592.CDS.2053_CDS or Eggerthella_lenta_C592.CDS.2053) or (Eggerthella_lenta_C592.CDS.2054_CDS or Eggerthella_lenta_C592.CDS.2054) or (Eggerthella_lenta_C592.CDS.1066 or Eggerthella_lenta_C592.CDS.1066_CDS) or (Eggerthella_lenta_C592.CDS.2051_CDS or Eggerthella_lenta_C592.CDS.2051).
- ATP [cytosol] + Glycylphenylalanine [extracellular space] + H2O [cytosol] => ADP [cytosol] + Glycylphenylalanine [cytosol] + H+ [cytosol] + phosphate [cytosol]. Glycyl-L-phenylalanine transport via ABC system, encoded by (Eggerthella_lenta_C592.CDS.1121_CDS or Eggerthella_lenta_C592.CDS.2055 or Eggerthella_lenta_C592.CDS.2055_CDS or Eggerthella_lenta_C592.CDS.1121) or (Eggerthella_lenta_C592.CDS.2053_CDS or Eggerthella_lenta_C592.CDS.2053) or (Eggerthella_lenta_C592.CDS.2054 or Eggerthella_lenta_C592.CDS.2054_CDS) or (Eggerthella_lenta_C592.CDS.1066 or Eggerthella_lenta_C592.CDS.1066_CDS) or (Eggerthella_lenta_C592.CDS.2051 or Eggerthella_lenta_C592.CDS.2051_CDS).
- ATP [cytosol] + Glycylproline [extracellular space] + H2O [cytosol] => ADP [cytosol] + Glycylproline [cytosol] + H+ [cytosol] + phosphate [cytosol]. Glycyl-L-proline transport via ABC system, encoded by (Eggerthella_lenta_C592.CDS.1121 or Eggerthella_lenta_C592.CDS.2055_CDS or Eggerthella_lenta_C592.CDS.2055 or Eggerthella_lenta_C592.CDS.1121_CDS) or (Eggerthella_lenta_C592.CDS.2053 or Eggerthella_lenta_C592.CDS.2053_CDS) or (Eggerthella_lenta_C592.CDS.2054_CDS or Eggerthella_lenta_C592.CDS.2054) or (Eggerthella_lenta_C592.CDS.1066_CDS or Eggerthella_lenta_C592.CDS.1066) or (Eggerthella_lenta_C592.CDS.2051 or Eggerthella_lenta_C592.CDS.2051_CDS).
- ATP [cytosol] + Glycyl-L-tyrosine [extracellular space] + H2O [cytosol] => ADP [cytosol] + Glycyl-L-tyrosine [cytosol] + H+ [cytosol] + phosphate [cytosol]. Glycyl-L-tyrosine transport via ABC system, encoded by (Eggerthella_lenta_C592.CDS.1121 or Eggerthella_lenta_C592.CDS.2055_CDS or Eggerthella_lenta_C592.CDS.2055 or Eggerthella_lenta_C592.CDS.1121_CDS) or (Eggerthella_lenta_C592.CDS.2053_CDS or Eggerthella_lenta_C592.CDS.2053) or (Eggerthella_lenta_C592.CDS.2054 or Eggerthella_lenta_C592.CDS.2054_CDS) or (Eggerthella_lenta_C592.CDS.1066 or Eggerthella_lenta_C592.CDS.1066_CDS) or (Eggerthella_lenta_C592.CDS.2051_CDS or Eggerthella_lenta_C592.CDS.2051).
- H2O [extracellular space] <=> H2O [cytosol]. H2O Transport via Diffusion, no gene assigned.
- Hydrogen [cytosol] <=> Hydrogen [extracellular space]. hydrogen transport, no gene assigned.
- ATP [cytosol] + H2O [cytosol] + Protoheme [extracellular space] => ADP [cytosol] + H+ [cytosol] + Protoheme [cytosol] + phosphate [cytosol]. Heme transport via ABC system (EC 3.6.3.41), no gene assigned.
- ATP [cytosol] + H2O [cytosol] + Hg2+ [cytosol] => ADP [cytosol] + H+ [cytosol] + Hg2+ [extracellular space] + phosphate [cytosol]. Mercury (Hg+2) ABC transporter, encoded by Eggerthella_lenta_C592.CDS.2501_CDS or Eggerthella_lenta_C592.CDS.2168 or Eggerthella_lenta_C592.CDS.1738 or Eggerthella_lenta_C592.CDS.1746 or Eggerthella_lenta_C592.CDS.1746_CDS or Eggerthella_lenta_C592.CDS.2501 or Eggerthella_lenta_C592.CDS.1738_CDS or Eggerthella_lenta_C592.CDS.2168_CDS.
- Hypoxanthine [extracellular space] <=> Hypoxanthine [cytosol]. Hypoxanthine Transport, encoded by Eggerthella_lenta_C592.CDS.778 or Eggerthella_lenta_C592.CDS.778_CDS.
- H+ [extracellular space] + L-isoleucine [extracellular space] <=> H+ [cytosol] + L-isoleucine [cytosol]. L-isoleucine reversible transport via proton symport, encoded by Eggerthella_lenta_C592.CDS.1794_CDS or Eggerthella_lenta_C592.CDS.1794.
- H+ [extracellular space] + L-leucine [extracellular space] <=> H+ [cytosol] + L-leucine [cytosol]. L-leucine reversible transport via proton symport, encoded by Eggerthella_lenta_C592.CDS.1794 or Eggerthella_lenta_C592.CDS.1794_CDS.
- H+ [extracellular space] + L-lactate [extracellular space] <=> H+ [cytosol] + L-lactate [cytosol]. L-Lactate Reversible Transport via Proton Symport, no gene assigned.
- ATP [cytosol] + H2O [cytosol] + L-methionyl-L-alanine [extracellular space] => ADP [cytosol] + H+ [cytosol] + L-methionyl-L-alanine [cytosol] + phosphate [cytosol]. L-methionyl-L-alanine transport via ABC system, encoded by (Eggerthella_lenta_C592.CDS.2055_CDS or Eggerthella_lenta_C592.CDS.1121 or Eggerthella_lenta_C592.CDS.1121_CDS or Eggerthella_lenta_C592.CDS.2055) or (Eggerthella_lenta_C592.CDS.2053_CDS or Eggerthella_lenta_C592.CDS.2053) or (Eggerthella_lenta_C592.CDS.2054 or Eggerthella_lenta_C592.CDS.2054_CDS) or (Eggerthella_lenta_C592.CDS.1066_CDS or Eggerthella_lenta_C592.CDS.1066) or (Eggerthella_lenta_C592.CDS.2051_CDS or Eggerthella_lenta_C592.CDS.2051).
- ATP [cytosol] + H2O [cytosol] + D-Methionine [extracellular space] => ADP [cytosol] + H+ [cytosol] + D-Methionine [cytosol] + phosphate [cytosol]. D-methionine transport via ABC system, encoded by (Eggerthella_lenta_C592.CDS.2978 or Eggerthella_lenta_C592.CDS.2978_CDS) and (Eggerthella_lenta_C592.CDS.2980 or Eggerthella_lenta_C592.CDS.2980_CDS) and unknown gene.
- ATP [cytosol] + H2O [cytosol] + L-Methionine Sulfoxide [extracellular space] => ADP [cytosol] + H+ [cytosol] + L-Methionine Sulfoxide [cytosol] + phosphate [cytosol]. L-methionine S-oxide transport via ABC system, encoded by unknown gene and (Eggerthella_lenta_C592.CDS.2980 or Eggerthella_lenta_C592.CDS.2980_CDS) and (Eggerthella_lenta_C592.CDS.2978 or Eggerthella_lenta_C592.CDS.2978_CDS).
- ATP [cytosol] + H2O [cytosol] + L-methionine-R-sulfoxide [extracellular space] => ADP [cytosol] + H+ [cytosol] + L-methionine-R-sulfoxide [cytosol] + phosphate [cytosol]. L-methionine R-oxide transport via ABC system, encoded by (Eggerthella_lenta_C592.CDS.2980_CDS or Eggerthella_lenta_C592.CDS.2980) and unknown gene and (Eggerthella_lenta_C592.CDS.2978_CDS or Eggerthella_lenta_C592.CDS.2978).
- ATP [cytosol] + H2O [cytosol] + L-methionine [extracellular space] => ADP [cytosol] + H+ [cytosol] + L-methionine [cytosol] + phosphate [cytosol]. L-methionine transport via ABC system, encoded by (Eggerthella_lenta_C592.CDS.2978 or Eggerthella_lenta_C592.CDS.2978_CDS) and unknown gene and (Eggerthella_lenta_C592.CDS.2980 or Eggerthella_lenta_C592.CDS.2980_CDS).
- Menaquinone 8 [cytosol] <=> Menaquinone 8 [extracellular space]. Menaquinone Secretion/ Uptake (Menaquinone 8), no gene assigned.
- H+ [extracellular space] + Mn2+ [extracellular space] => H+ [cytosol] + Mn2+ [cytosol]. manganese transport in via proton symport, encoded by Eggerthella_lenta_C592.CDS.32 or Eggerthella_lenta_C592.CDS.3237_CDS or Eggerthella_lenta_C592.CDS.32_CDS or Eggerthella_lenta_C592.CDS.3237.
- Menaquinone 7 [cytosol] => Menaquinone 7 [extracellular space]. Menaquinone 7 secretion, no gene assigned.
- H+ [extracellular space] + Sodium [cytosol] <=> H+ [cytosol] + Sodium [extracellular space]. Sodium Proton Antiporter (H:Na Is 1:1), encoded by (Eggerthella_lenta_C592.CDS.565_CDS or Eggerthella_lenta_C592.CDS.279 or Eggerthella_lenta_C592.CDS.565 or Eggerthella_lenta_C592.CDS.279_CDS) or (Eggerthella_lenta_C592.CDS.1344_CDS or Eggerthella_lenta_C592.CDS.595_CDS or Eggerthella_lenta_C592.CDS.38_CDS or Eggerthella_lenta_C592.CDS.38 or Eggerthella_lenta_C592.CDS.1344 or Eggerthella_lenta_C592.CDS.595) or ((Eggerthella_lenta_C592.CDS.1344_CDS or Eggerthella_lenta_C592.CDS.38_CDS or Eggerthella_lenta_C592.CDS.595_CDS or Eggerthella_lenta_C592.CDS.595 or Eggerthella_lenta_C592.CDS.38 or Eggerthella_lenta_C592.CDS.1344) and unknown gene).
- Ammonium [extracellular space] <=> Ammonium [cytosol]. Transport of Ammonium ion (EC 3.2.1.18), no gene assigned.
- NMN [extracellular space] => NMN [cytosol]. NMN permease, no gene assigned.
- H+ [extracellular space] + Nitrite [extracellular space] => H+ [cytosol] + Nitrite [cytosol]. nitrite transport in via proton symport, irreversible, encoded by Eggerthella_lenta_C592.CDS.624 or Eggerthella_lenta_C592.CDS.624_CDS.
- H+ [extracellular space] + Nitrate [extracellular space] => H+ [cytosol] + Nitrate [cytosol]. nitrate transport in via proton symport, encoded by Eggerthella_lenta_C592.CDS.624 or Eggerthella_lenta_C592.CDS.624_CDS.
- O2 [extracellular space] => O2 [cytosol]. O2 transport in via diffusion, no gene assigned.
- H+ [extracellular space] + octadecanoate (n-C18:0) [extracellular space] => H+ [cytosol] + octadecanoate (n-C18:0) [cytosol]. Octadecanoate transport via proton symport, no gene assigned.
- ATP [cytosol] + H2O [cytosol] + Lead [cytosol] => ADP [cytosol] + H+ [cytosol] + Lead [extracellular space] + phosphate [cytosol]. Lead (Pb+2) ABC transporter, encoded by Eggerthella_lenta_C592.CDS.2501_CDS or Eggerthella_lenta_C592.CDS.2168 or Eggerthella_lenta_C592.CDS.1746 or Eggerthella_lenta_C592.CDS.1738 or Eggerthella_lenta_C592.CDS.2501 or Eggerthella_lenta_C592.CDS.1746_CDS or Eggerthella_lenta_C592.CDS.1738_CDS or Eggerthella_lenta_C592.CDS.2168_CDS.
- H+ [extracellular space] + L-phenylalanine [extracellular space] <=> H+ [cytosol] + L-phenylalanine [cytosol]. L-phenylalanine reversible transport via proton symport, no gene assigned.
- ATP [cytosol] + H2O [cytosol] + phosphate [extracellular space] => ADP [cytosol] + H+ [cytosol] + 2 phosphate [cytosol]. phosphate transport via ABC system (EC 3.6.3.27), encoded by (Eggerthella_lenta_C592.CDS.737 or Eggerthella_lenta_C592.CDS.737_CDS) and (Eggerthella_lenta_C592.CDS.738 or Eggerthella_lenta_C592.CDS.738_CDS) and (Eggerthella_lenta_C592.CDS.736 or Eggerthella_lenta_C592.CDS.736_CDS) and (Eggerthella_lenta_C592.CDS.735 or Eggerthella_lenta_C592.CDS.735_CDS).
- H+ [extracellular space] + phosphate [extracellular space] => H+ [cytosol] + phosphate [cytosol]. PIt6b irreversible, encoded by Eggerthella_lenta_C592.CDS.770_CDS or Eggerthella_lenta_C592.CDS.770 or Eggerthella_lenta_C592.CDS.625 or Eggerthella_lenta_C592.CDS.625_CDS.
- 3 Sodium [extracellular space] + phosphate [extracellular space] => 3 Sodium [cytosol] + phosphate [cytosol]. PIt7ir, encoded by Eggerthella_lenta_C592.CDS.2331 or Eggerthella_lenta_C592.CDS.2331_CDS.
- Sodium [extracellular space] + (R)-Pantothenate [extracellular space] => Sodium [cytosol] + (R)-Pantothenate [cytosol]. Pantothenate sodium symporter, encoded by Eggerthella_lenta_C592.CDS.1390_CDS or Eggerthella_lenta_C592.CDS.1390.
- H+ [cytosol] + Diphosphate [cytosol] => H+ [extracellular space] + Diphosphate [extracellular space]. Diphosphate export via proton symport, encoded by Eggerthella_lenta_C592.CDS.770_CDS or Eggerthella_lenta_C592.CDS.770 or Eggerthella_lenta_C592.CDS.625_CDS or Eggerthella_lenta_C592.CDS.625.
- Sodium [extracellular space] + L-proline [extracellular space] <=> Sodium [cytosol] + L-proline [cytosol]. proline transporter, encoded by (Eggerthella_lenta_C592.CDS.41 or Eggerthella_lenta_C592.CDS.41_CDS) or (Eggerthella_lenta_C592.CDS.1135 or Eggerthella_lenta_C592.CDS.1135_CDS).
- H+ [extracellular space] + Riboflavin [extracellular space] <=> H+ [cytosol] + Riboflavin [cytosol]. riboflavin transport in via proton symport reversible, encoded by Eggerthella_lenta_C592.CDS.2272 or Eggerthella_lenta_C592.CDS.523 or Eggerthella_lenta_C592.CDS.523_CDS or Eggerthella_lenta_C592.CDS.2272_CDS.
- H+ [extracellular space] + L-serine [extracellular space] <=> H+ [cytosol] + L-serine [cytosol]. L-serine reversible transport via proton symport, no gene assigned.
- ATP [cytosol] + H2O [cytosol] + Siroheme [extracellular space] => ADP [cytosol] + H+ [cytosol] + phosphate [cytosol] + Siroheme [cytosol]. Siroheme transport via ABC system, no gene assigned.
- H+ [extracellular space] + sulfate [extracellular space] <=> H+ [cytosol] + sulfate [cytosol]. sulfate transport in via proton symport, encoded by Eggerthella_lenta_C592.CDS.1766 or Eggerthella_lenta_C592.CDS.1766_CDS.
- ATP [cytosol] + H2O [cytosol] + Spermidine [extracellular space] => ADP [cytosol] + H+ [cytosol] + phosphate [cytosol] + Spermidine [cytosol]. spermidine transport via ABC system (EC 3.6.3.31), no gene assigned.
- H+ [extracellular space] + Succinate [extracellular space] <=> H+ [cytosol] + Succinate [cytosol]. succinate transport via proton symport, no gene assigned.
- H+ [cytosol] + Thiamin [extracellular space] <=> H+ [extracellular space] + Thiamin [cytosol]. Thiamine Transport in via Proton Antiport, encoded by Eggerthella_lenta_C592.CDS.180_CDS or Eggerthella_lenta_C592.CDS.888 or Eggerthella_lenta_C592.CDS.180 or Eggerthella_lenta_C592.CDS.888_CDS.
- H+ [extracellular space] + L-tryptophan [extracellular space] <=> H+ [cytosol] + L-tryptophan [cytosol]. L-tryptophan reversible transport via proton symport, no gene assigned.
- H+ [extracellular space] + L-tyrosine [extracellular space] <=> H+ [cytosol] + L-tyrosine [cytosol]. L-tyrosine reversible transport via proton symport, no gene assigned.
- H+ [extracellular space] + uracil [extracellular space] => H+ [cytosol] + uracil [cytosol]. uracil transport in via proton symport, encoded by (Eggerthella_lenta_C592.CDS.180 or Eggerthella_lenta_C592.CDS.888_CDS or Eggerthella_lenta_C592.CDS.888 or Eggerthella_lenta_C592.CDS.180_CDS) or (Eggerthella_lenta_C592.CDS.2526_CDS or Eggerthella_lenta_C592.CDS.2526).
- H+ [extracellular space] + L-valine [extracellular space] <=> H+ [cytosol] + L-valine [cytosol]. L-valine reversible transport via proton symport, encoded by Eggerthella_lenta_C592.CDS.1794 or Eggerthella_lenta_C592.CDS.1794_CDS.
- H+ [extracellular space] + Xanthine [extracellular space] => H+ [cytosol] + Xanthine [cytosol]. xanthine transport in via proton symport, encoded by Eggerthella_lenta_C592.CDS.291 or Eggerthella_lenta_C592.CDS.291_CDS.
- Chloride [extracellular space] <=> Chloride [cytosol]. Major Facilitator(MFS) TCDB:2.A.1.14.6, encoded by Eggerthella_lenta_C592.CDS.1283_CDS or Eggerthella_lenta_C592.CDS.1283.
- ATP [cytosol] + Cu2+ [extracellular space] + H2O [cytosol] => ADP [cytosol] + Cu2+ [cytosol] + H+ [cytosol] + phosphate [cytosol]. Copper transport via ABC system (EC 3.6.3.4), encoded by Eggerthella_lenta_C592.CDS.2168 or Eggerthella_lenta_C592.CDS.1746 or Eggerthella_lenta_C592.CDS.1738 or Eggerthella_lenta_C592.CDS.1746_CDS or Eggerthella_lenta_C592.CDS.2501 or Eggerthella_lenta_C592.CDS.2168_CDS or Eggerthella_lenta_C592.CDS.1738_CDS or Eggerthella_lenta_C592.CDS.2501_CDS.
- ATP [cytosol] + Cu2+ [cytosol] + H2O [cytosol] => ADP [cytosol] + Cu2+ [extracellular space] + H+ [cytosol] + phosphate [cytosol]. Copper export via ATPase (EC 3.6.3, 3.6.3.4), encoded by Eggerthella_lenta_C592.CDS.2168 or Eggerthella_lenta_C592.CDS.1746 or Eggerthella_lenta_C592.CDS.1738 or Eggerthella_lenta_C592.CDS.1746_CDS or Eggerthella_lenta_C592.CDS.2501 or Eggerthella_lenta_C592.CDS.1738_CDS or Eggerthella_lenta_C592.CDS.2168_CDS or Eggerthella_lenta_C592.CDS.2501_CDS.
- ATP [cytosol] + H2O [cytosol] + potassium [extracellular space] => ADP [cytosol] + H+ [extracellular space] + potassium [cytosol] + phosphate [cytosol]. H+/K+ Gastric/Non-Gastric P-ATPase And ABC ATPase (EC 3.6.3.10, 3.6.3.12), encoded by (Eggerthella_lenta_C592.CDS.449_CDS or Eggerthella_lenta_C592.CDS.449) or (Eggerthella_lenta_C592.CDS.448 or Eggerthella_lenta_C592.CDS.448_CDS) or (Eggerthella_lenta_C592.CDS.450_CDS or Eggerthella_lenta_C592.CDS.450).
- potassium [extracellular space] <=> potassium [cytosol]. potassium transport via uniport reversible (facilitated diffusion), no gene assigned.
- H+ [extracellular space] + potassium [cytosol] => H+ [cytosol] + potassium [extracellular space]. potassium proton antiporter irreversible, encoded by (Eggerthella_lenta_C592.CDS.183_CDS or Eggerthella_lenta_C592.CDS.183) or (Eggerthella_lenta_C592.CDS.3143 or Eggerthella_lenta_C592.CDS.3142_CDS or Eggerthella_lenta_C592.CDS.3143_CDS or Eggerthella_lenta_C592.CDS.3142).
- H+ [extracellular space] + potassium [extracellular space] + Zinc [cytosol] <=> H+ [cytosol] + potassium [cytosol] + Zinc [extracellular space]. Zinc transport out via antiport, no gene assigned.
- ATP [cytosol] + H2O [cytosol] + magnesium [extracellular space] => ADP [cytosol] + H+ [cytosol] + magnesium [cytosol] + phosphate [cytosol]. magnesium transport via ABC system (EC 3.6.3.2), no gene assigned.
- magnesium [cytosol] <=> magnesium [extracellular space]. magnesium transport in/out via permease (no H+), encoded by Eggerthella_lenta_C592.CDS.552_CDS or Eggerthella_lenta_C592.CDS.552.

Genes: Eggerthella_lenta_C592.CDS.2145, Eggerthella_lenta_C592.CDS.2145_CDS, Eggerthella_lenta_C592.CDS.1121, Eggerthella_lenta_C592.CDS.2055_CDS, Eggerthella_lenta_C592.CDS.2055, Eggerthella_lenta_C592.CDS.1121_CDS, Eggerthella_lenta_C592.CDS.2053_CDS, Eggerthella_lenta_C592.CDS.2053, Eggerthella_lenta_C592.CDS.2054_CDS, Eggerthella_lenta_C592.CDS.2054, Eggerthella_lenta_C592.CDS.1066, Eggerthella_lenta_C592.CDS.1066_CDS, Eggerthella_lenta_C592.CDS.2051_CDS, Eggerthella_lenta_C592.CDS.2051, Eggerthella_lenta_C592.CDS.180, Eggerthella_lenta_C592.CDS.888_CDS, Eggerthella_lenta_C592.CDS.180_CDS, Eggerthella_lenta_C592.CDS.888, Eggerthella_lenta_C592.CDS.242, Eggerthella_lenta_C592.CDS.242_CDS, Eggerthella_lenta_C592.CDS.400_CDS, Eggerthella_lenta_C592.CDS.400, Eggerthella_lenta_C592.CDS.2501_CDS, Eggerthella_lenta_C592.CDS.1738_CDS, Eggerthella_lenta_C592.CDS.2168_CDS, Eggerthella_lenta_C592.CDS.1746_CDS, Eggerthella_lenta_C592.CDS.2501, Eggerthella_lenta_C592.CDS.2168, Eggerthella_lenta_C592.CDS.1738, Eggerthella_lenta_C592.CDS.1746, Eggerthella_lenta_C592.CDS.22_CDS, Eggerthella_lenta_C592.CDS.22, Eggerthella_lenta_C592.CDS.552, Eggerthella_lenta_C592.CDS.552_CDS, Eggerthella_lenta_C592.CDS.2523_CDS, Eggerthella_lenta_C592.CDS.2801_CDS, Eggerthella_lenta_C592.CDS.3085_CDS, Eggerthella_lenta_C592.CDS.2801, Eggerthella_lenta_C592.CDS.3085, Eggerthella_lenta_C592.CDS.2523, Eggerthella_lenta_C592.CDS.1578_CDS, Eggerthella_lenta_C592.CDS.1578, Eggerthella_lenta_C592.CDS.904, Eggerthella_lenta_C592.CDS.904_CDS, Eggerthella_lenta_C592.CDS.3258_CDS, Eggerthella_lenta_C592.CDS.3258, Eggerthella_lenta_C592.CDS.999_CDS, Eggerthella_lenta_C592.CDS.999, Eggerthella_lenta_C592.CDS.449_CDS, Eggerthella_lenta_C592.CDS.449, Eggerthella_lenta_C592.CDS.448, Eggerthella_lenta_C592.CDS.448_CDS, Eggerthella_lenta_C592.CDS.450_CDS, Eggerthella_lenta_C592.CDS.450, Eggerthella_lenta_C592.CDS.778, Eggerthella_lenta_C592.CDS.778_CDS, Eggerthella_lenta_C592.CDS.1794_CDS, Eggerthella_lenta_C592.CDS.1794, Eggerthella_lenta_C592.CDS.183_CDS, Eggerthella_lenta_C592.CDS.183, Eggerthella_lenta_C592.CDS.3143, Eggerthella_lenta_C592.CDS.3142_CDS, Eggerthella_lenta_C592.CDS.3143_CDS, Eggerthella_lenta_C592.CDS.3142, Eggerthella_lenta_C592.CDS.2978, Eggerthella_lenta_C592.CDS.2978_CDS, Eggerthella_lenta_C592.CDS.2980, Eggerthella_lenta_C592.CDS.2980_CDS, Eggerthella_lenta_C592.CDS.32, Eggerthella_lenta_C592.CDS.3237_CDS, Eggerthella_lenta_C592.CDS.32_CDS, Eggerthella_lenta_C592.CDS.3237, Eggerthella_lenta_C592.CDS.565_CDS, Eggerthella_lenta_C592.CDS.279, Eggerthella_lenta_C592.CDS.565, Eggerthella_lenta_C592.CDS.279_CDS, Eggerthella_lenta_C592.CDS.1344_CDS, Eggerthella_lenta_C592.CDS.595_CDS, Eggerthella_lenta_C592.CDS.38_CDS, Eggerthella_lenta_C592.CDS.38, Eggerthella_lenta_C592.CDS.1344, Eggerthella_lenta_C592.CDS.595, Eggerthella_lenta_C592.CDS.624, Eggerthella_lenta_C592.CDS.624_CDS, Eggerthella_lenta_C592.CDS.737, Eggerthella_lenta_C592.CDS.737_CDS, Eggerthella_lenta_C592.CDS.738, Eggerthella_lenta_C592.CDS.738_CDS, Eggerthella_lenta_C592.CDS.736, Eggerthella_lenta_C592.CDS.736_CDS, Eggerthella_lenta_C592.CDS.735, Eggerthella_lenta_C592.CDS.735_CDS, Eggerthella_lenta_C592.CDS.770_CDS, Eggerthella_lenta_C592.CDS.770, Eggerthella_lenta_C592.CDS.625, Eggerthella_lenta_C592.CDS.625_CDS, Eggerthella_lenta_C592.CDS.2331, Eggerthella_lenta_C592.CDS.2331_CDS, Eggerthella_lenta_C592.CDS.1390_CDS, Eggerthella_lenta_C592.CDS.1390, Eggerthella_lenta_C592.CDS.41, Eggerthella_lenta_C592.CDS.41_CDS, Eggerthella_lenta_C592.CDS.1135, Eggerthella_lenta_C592.CDS.1135_CDS, Eggerthella_lenta_C592.CDS.2272, Eggerthella_lenta_C592.CDS.523, Eggerthella_lenta_C592.CDS.523_CDS, Eggerthella_lenta_C592.CDS.2272_CDS, Eggerthella_lenta_C592.CDS.1766, Eggerthella_lenta_C592.CDS.1766_CDS, Eggerthella_lenta_C592.CDS.2526_CDS, Eggerthella_lenta_C592.CDS.2526, Eggerthella_lenta_C592.CDS.291, Eggerthella_lenta_C592.CDS.291_CDS, Eggerthella_lenta_C592.CDS.1341_CDS, Eggerthella_lenta_C592.CDS.383, Eggerthella_lenta_C592.CDS.3249_CDS, Eggerthella_lenta_C592.CDS.801, Eggerthella_lenta_C592.CDS.2283_CDS, Eggerthella_lenta_C592.CDS.1341, Eggerthella_lenta_C592.CDS.288, Eggerthella_lenta_C592.CDS.288_CDS, Eggerthella_lenta_C592.CDS.1719_CDS, Eggerthella_lenta_C592.CDS.383_CDS, Eggerthella_lenta_C592.CDS.634, Eggerthella_lenta_C592.CDS.801_CDS, Eggerthella_lenta_C592.CDS.634_CDS, Eggerthella_lenta_C592.CDS.2283, Eggerthella_lenta_C592.CDS.3249, Eggerthella_lenta_C592.CDS.1719, Eggerthella_lenta_C592.CDS.1283_CDS, Eggerthella_lenta_C592.CDS.1283